LPS lipid A biosynthesis in Novilysobacter ciconiae

Class: Bacterial outer membrane biogenesis. Proteins placed by automatic annotation (unreviewed entries).

Member: glucosamine-1-phosphate N-acetyltransferase (EC 2.3.1.157); UDP-N-acetylglucosamine diphosphorylase (EC 2.7.7.23). Genes: glmU (INQ41_11460, A0A7S6ZS22)
  alpha-D-glucosamine 1-phosphate + acetyl-CoA = N-acetyl-alpha-D-glucosamine 1-phosphate + CoA + H(+) [RHEA:13725]
  N-acetyl-alpha-D-glucosamine 1-phosphate + UTP + H(+) = UDP-N-acetyl-alpha-D-glucosamine + diphosphate [RHEA:13509]
Member: UDP-3-O-(3-hydroxymyristoyl)glucosamine N-acyltransferase (EC 2.3.1.191). Genes: lpxD (INQ41_09395, A0A7S6ZRP8)
  a UDP-3-O-[(3R)-3-hydroxyacyl]-alpha-D-glucosamine + a (3R)-hydroxyacyl-[ACP] = a UDP-2-N,3-O-bis[(3R)-3-hydroxyacyl]-alpha-D-glucosamine + holo-[ACP] + H(+) [RHEA:53836]
Member: lipid-A-disaccharide synthase (EC 2.4.1.182). Genes: lpxB (INQ41_09410, A0A7S6UEL4)
  a lipid X + a UDP-2-N,3-O-bis[(3R)-3-hydroxyacyl]-alpha-D-glucosamine = a lipid A disaccharide + UDP + H(+) [RHEA:67828]
